# Carbon fixation in photosynthetic organisms - Thermothielavioides terrestris
KEGG pathway ttt00710
Organism: Thermothielavioides terrestris (Eukaryotes > Fungi > Ascomycetes > Sordariomycetes)
The steps and any description are KEGG's general ones. This genome's genes are matched to them by orthology.
Class: Metabolism > Energy metabolism

## Reductive pentose phosphate cycle (Calvin cycle) (module M00165, partly present)
1) CO2 + D-Ribulose 1,5-bisphosphate => 3-Phospho-D-glycerate. Reaction R00024. No gene is listed for this step.
2) 3-Phospho-D-glycerate => 3-Phospho-D-glyceroyl phosphate. ATP + 3-Phospho-D-glycerate <=> ADP + 3-Phospho-D-glyceroyl phosphate (R01512, EC 2.7.2.3). Catalysed by phosphoglycerate kinase: THITE_2114239.
3) 3-Phospho-D-glyceroyl phosphate => D-Glyceraldehyde 3-phosphate. D-Glyceraldehyde 3-phosphate + Orthophosphate + NAD+ <=> 3-Phospho-D-glyceroyl phosphate + NADH + H+ (R01061, EC 1.2.1.12). Catalysed by glyceraldehyde 3-phosphate dehydrogenase (phosphorylating): THITE_2123551.
4) D-Glyceraldehyde 3-phosphate <=> Glycerone phosphate (R01015, EC 5.3.1.1). Catalysed by triosephosphate isomerase (TIM): THITE_2114837, THITE_2118655.
5) D-Glyceraldehyde 3-phosphate + Glycerone phosphate => D-Fructose 1,6-bisphosphate. D-Fructose 1,6-bisphosphate <=> Glycerone phosphate + D-Glyceraldehyde 3-phosphate (R01068, EC 4.1.2.13). Catalysed by fructose-bisphosphate aldolase, class II: THITE_2084674, THITE_2114840, THITE_2140511.
6) D-Fructose 1,6-bisphosphate => D-Fructose 6-phosphate. D-Fructose 1,6-bisphosphate + H2O <=> D-Fructose 6-phosphate + Orthophosphate (R00762, EC 3.1.3.11). Catalysed by fructose-1,6-bisphosphatase I: THITE_2110333.
7) D-Fructose 6-phosphate + D-Glyceraldehyde 3-phosphate <=> D-Erythrose 4-phosphate + D-Xylulose 5-phosphate (R01067, EC 2.2.1.1). Catalysed by transketolase: THITE_2106781.
8) D-Erythrose 4-phosphate + Glycerone phosphate => Sedoheptulose 1,7-bisphosphate. Sedoheptulose 1,7-bisphosphate <=> Glycerone phosphate + D-Erythrose 4-phosphate (R01829, EC 4.1.2.13). Catalysed by fructose-bisphosphate aldolase, class II: THITE_2084674, THITE_2114840, THITE_2140511.
9) From the product of step 7: D-Erythrose 4-phosphate + D-Fructose 6-phosphate => Sedoheptulose 7-phosphate + D-Glyceraldehyde 3-phosphate. Sedoheptulose 7-phosphate + D-Glyceraldehyde 3-phosphate <=> D-Erythrose 4-phosphate + D-Fructose 6-phosphate (R08575, EC 2.2.1.2). Catalysed by transaldolase: THITE_2111952.
10) From the product of step 8: Sedoheptulose 1,7-bisphosphate => Sedoheptulose 7-phosphate. Reaction R01845. No gene is listed for this step.
11) Sedoheptulose 7-phosphate + D-Glyceraldehyde 3-phosphate <=> D-Ribose 5-phosphate + D-Xylulose 5-phosphate (R01641, EC 2.2.1.1). Catalysed by transketolase: THITE_2106781.
12) D-Ribose 5-phosphate <=> D-Ribulose 5-phosphate (R01056, EC 5.3.1.6). Catalysed by ribose 5-phosphate isomerase A: THITE_2116134; ribose 5-phosphate isomerase B: THITE_2049345, THITE_2084675.
13) From the product of step 11: D-Xylulose 5-phosphate => D-Ribulose 5-phosphate. D-Ribulose 5-phosphate <=> D-Xylulose 5-phosphate (R01529, EC 5.1.3.1). Catalysed by ribulose-phosphate 3-epimerase: THITE_2086916.
14) D-Ribulose 5-phosphate => D-Ribulose 1,5-bisphosphate. Reaction R01523. No gene is listed for this step.

## C4-dicarboxylic acid cycle, phosphoenolpyruvate carboxykinase type (module M00170, partly present)
1) Phosphoenolpyruvate => Oxaloacetate. Reaction R00345. No gene is listed for this step.
2) Oxaloacetate <=> L-Aspartate. L-Aspartate + 2-Oxoglutarate <=> Oxaloacetate + L-Glutamate (R00355, EC 2.6.1.1). Catalysed by aspartate aminotransferase, cytoplasmic: THITE_2116099; aspartate aminotransferase, mitochondrial: THITE_2097947.
3) L-Aspartate <=> Oxaloacetate. Reaction R00355 (THITE_2116099, THITE_2097947), as in step 2 of module M00170.
4) Oxaloacetate => Phosphoenolpyruvate. ATP + Oxaloacetate <=> ADP + Phosphoenolpyruvate + CO2 (R00341, EC 4.1.1.49). Catalysed by phosphoenolpyruvate carboxykinase (ATP): THITE_2110457.

## Further reactions
- Oxaloacetate => (S)-Malate. (S)-Malate + NAD+ <=> Oxaloacetate + NADH + H+ (R00342, EC 1.1.1.37). Catalysed by malate dehydrogenase: THITE_2120059, THITE_66001.
- Pyruvate <=> L-Alanine. L-Alanine + 2-Oxoglutarate <=> Pyruvate + L-Glutamate (R00258, EC 2.6.1.2). Catalysed by alanine transaminase: THITE_2109783.
- (S)-Malate <=> Pyruvate + CO2. (S)-Malate + NADP+ <=> Pyruvate + CO2 + NADPH + H+ (R00216, EC 1.1.1.40). Catalysed by malate dehydrogenase (oxaloacetate-decarboxylating)(NADP+): THITE_2108695.
